Cytoskeleton organisation > nuclear dynamics > nuclear shape determination > lamin-like protein (CRWN)
Eragrostis curvula, MapMan bin assignment (PLAZA 5.0)

Identifier: 20.4.3.1
Parent bin: Cytoskeleton organisation > nuclear dynamics > nuclear shape determination

Genes assigned to this bin (2):
- EJB05_16854
- EJB05_19719
